Monobactam biosynthesis - Mycolicibacter virginiensis
KEGG pathway mvm00261
Organism: Mycolicibacter virginiensis (Prokaryotes > Bacteria > Actinomycetota > Mycolicibacter)
The steps and any description are KEGG's general ones. This genome's genes are matched to them by orthology.
Class: Metabolism > Biosynthesis of other secondary metabolites

[Reactions]
- L-4-Hydroxyphenylglycine + L-Arginine + L-Serine => Nocardicin G. 5 ATP + 3 L-4-Hydroxyphenylglycine + L-Arginine + L-Serine + H2O <=> 5 AMP + 5 Diphosphate + Nocardicin G + L-4-Hydroxyphenylglycyl-L-arginine (R10880). Catalysed by MbtH protein: MJO54_08540.
- L-Aspartate => 4-Phospho-L-aspartate. ATP + L-Aspartate <=> ADP + 4-Phospho-L-aspartate (R00480, EC 2.7.2.4). Catalysed by aspartate kinase: MJO54_21785.
- Sulfate => Adenylyl sulfate. ATP + Sulfate <=> Diphosphate + Adenylyl sulfate (R00529, EC 2.7.7.4). Catalysed by bifunctional enzyme CysN/CysC: cysC (MJO54_07100); sulfate adenylyltransferase subunit 2: cysD (MJO54_07095).
- Pyruvate + L-Aspartate 4-semialdehyde => (2S,4S)-4-Hydroxy-2,3,4,5-tetrahydrodipicolinate. L-Aspartate 4-semialdehyde + Pyruvate <=> (2S,4S)-4-Hydroxy-2,3,4,5-tetrahydrodipicolinate + H2O (R10147, EC 4.3.3.7). Catalysed by 4-hydroxy-tetrahydrodipicolinate synthase: MJO54_13120, dapA (MJO54_14300).
- (2S,4S)-4-Hydroxy-2,3,4,5-tetrahydrodipicolinate => 2,3,4,5-Tetrahydrodipicolinate. 2,3,4,5-Tetrahydrodipicolinate + NAD+ + H2O <=> (2S,4S)-4-Hydroxy-2,3,4,5-tetrahydrodipicolinate + NADH + H+ (R04198, EC 1.17.1.8). Catalysed by 4-hydroxy-tetrahydrodipicolinate reductase: MJO54_08990, dapB (MJO54_14445).
- (2S,4S)-4-Hydroxy-2,3,4,5-tetrahydrodipicolinate => 2,3,4,5-Tetrahydrodipicolinate. 2,3,4,5-Tetrahydrodipicolinate + NADP+ + H2O <=> (2S,4S)-4-Hydroxy-2,3,4,5-tetrahydrodipicolinate + NADPH + H+ (R04199, EC 1.17.1.8). Catalysed by 4-hydroxy-tetrahydrodipicolinate reductase: MJO54_08990, dapB.

[Other genes on the map]
- MJO54_21780: aspartate-semialdehyde dehydrogenase [K00133; EC 1.2.1.11]
